Pathway: Streptomycin biosynthesis - Ligilactobacillus faecis
KEGG pathway lfd00521
Organism: Ligilactobacillus faecis (Prokaryotes > Bacteria > Bacilli > Ligilactobacillus)
Derived from the reference map by orthology, which does not show that the pathway is active here.
Class: Metabolism > Biosynthesis of other secondary metabolites

Streptomycin is an aminocyclitol-aminoglycoside antibiotic produced by Streptomyces griseus. Streptomycin consists of aminocyclitol (streptidine), 6-deoxyhexose (streptose), and N-methyl-L-glucosamine moieties, which are formed by independent biosynthetic pathways. All of the moieties are derived from D-glucose. The streptidine moiety is synthesized via myo-inositol, which is then oxidized at C-1 and transaminated to give scyllo-inosamine. After phosphorylation, the compound is transamidinated by arginine. The same procedure is repeated at the C-3 position. The streptose moiety is made from D-glucose via a dTDP-glucose pathway. The exact biosynthetic route for the N-methyl-L-glucosamine moiety is unknown, though the biosynthetic gene cluster have been proposed.

## Reactions
  dTDP-glucose => dTDP-4-oxo-6-deoxy-D-glucose. dTDP-glucose <=> dTDP-4-oxo-6-deoxy-D-glucose + H2O (R06513, EC 4.2.1.46). Catalysed by dTDP-glucose 4,6-dehydratase: rfbB (QFX10_03075).
  D-Glucose 1-phosphate <=> D-Glucose 6-phosphate (R08639, EC 5.4.2.2). Catalysed by phosphoglucomutase: QFX10_07330.
  1D-myo-Inositol 3-phosphate => myo-Inositol. 1D-myo-Inositol 3-phosphate + H2O <=> myo-Inositol + Orthophosphate (R01187, EC 3.1.3.25). Catalysed by myo-inositol-1(or 4)-monophosphatase: QFX10_10325.
  D-Glucose => D-Glucose 6-phosphate. ATP + D-Glucose <=> ADP + D-Glucose 6-phosphate (R00299, EC 2.7.1.2). Catalysed by glucokinase: QFX10_09455.
